A KEGG organism pathway
Organism: Rhizobium brockwellii (Prokaryotes > Bacteria > Alphaproteobacteria > Rhizobium)
Projected from a reference pathway through KEGG orthologs, so not all of it need apply to this organism.

Reaction sequence 1:
(1) Pyruvate + Thiamin diphosphate => 2-(alpha-Hydroxyethyl)thiamine diphosphate. Pyruvate + Thiamin diphosphate <=> 2-(alpha-Hydroxyethyl)thiamine diphosphate + CO2 (R00014, EC 1.2.4.1). Catalysed by pyruvate dehydrogenase E1 component subunit alpha: pdhA (RLCC275e_09205); pyruvate dehydrogenase E1 component subunit beta: RLCC275e_09210.
(2) 2-(alpha-Hydroxyethyl)thiamine diphosphate + Enzyme N6-(lipoyl)lysine <=> [Dihydrolipoyllysine-residue acetyltransferase] S-acetyldihydrolipoyllysine + Thiamin diphosphate (R03270, EC 1.2.4.1). Catalysed by pyruvate dehydrogenase E1 component subunit alpha: pdhA; pyruvate dehydrogenase E1 component subunit beta: RLCC275e_09210.
(3) [Dihydrolipoyllysine-residue acetyltransferase] S-acetyldihydrolipoyllysine => Acetyl-CoA + Enzyme N6-(dihydrolipoyl)lysine. Acetyl-CoA + Enzyme N6-(dihydrolipoyl)lysine <=> CoA + [Dihydrolipoyllysine-residue acetyltransferase] S-acetyldihydrolipoyllysine (R02569, EC 2.3.1.12). Catalysed by pyruvate dehydrogenase E2 component (dihydrolipoyllysine-residue acetyltransferase): RLCC275e_09215.
- Alternative to steps 1-3: Pyruvate => Acetyl-CoA. Pyruvate + CoA + NAD+ <=> Acetyl-CoA + CO2 + NADH + H+ (R00209, EC 1.2.1.104). Catalysed by pyruvate dehydrogenase E1 component subunit alpha: pdhA; pyruvate dehydrogenase E1 component subunit beta: RLCC275e_09210; dihydrolipoyl dehydrogenase: lpdA (RLCC275e_09230), RLCC275e_20345, lpdA (RLCC275e_32230); pyruvate dehydrogenase E2 component (dihydrolipoyllysine-residue acetyltransferase): RLCC275e_09215.
(4) Enzyme N6-(dihydrolipoyl)lysine <=> Enzyme N6-(lipoyl)lysine. Enzyme N6-(dihydrolipoyl)lysine + NAD+ <=> Enzyme N6-(lipoyl)lysine + NADH + H+ (R07618, EC 1.8.1.4). Catalysed by dihydrolipoyl dehydrogenase: lpdA, RLCC275e_20345.

Reaction sequence 2:
(1) Octanoyl-[acp] => [Lipoyl-carrier protein E2]-N6-octanoyl-L-lysine. Octanoyl-[acp] + Lipoyl-carrier protein E2 <=> [Lipoyl-carrier protein E2]-N6-octanoyl-L-lysine + Acyl-carrier protein (R12427, EC 2.3.1.181). Catalysed by lipoyl(octanoyl) transferase: lipB (RLCC275e_10620).
(2) [Lipoyl-carrier protein E2]-N6-octanoyl-L-lysine => Enzyme N6-(dihydrolipoyl)lysine. [Lipoyl-carrier protein E2]-N6-octanoyl-L-lysine + [Fe-S] cluster scaffold protein carrying a [4Fe-4S]2+ cluster + 2 S-Adenosyl-L-methionine + 2 Reduced [2Fe-2S] ferredoxin + 8 H+ <=> Enzyme N6-(dihydrolipoyl)lysine + [Fe-S] cluster scaffold protein + 2 Hydrogen sulfide + 4 Fe2+ + 2 L-Methionine + 2 5'-Deoxyadenosine + 2 Oxidized [2Fe-2S] ferredoxin (R12423, EC 2.8.1.8). Catalysed by lipoyl synthase: lipA (RLCC275e_09245).
(3) From the substrate of step 1: Octanoyl-[acp] => [Glycine cleavage system H]-N6-octanoyl-L-lysine. Octanoyl-[acp] + Glycine cleavage system H <=> [Glycine cleavage system H]-N6-octanoyl-L-lysine + Acyl-carrier protein (R12428, EC 2.3.1.181). Catalysed by lipoyl(octanoyl) transferase: lipB.
(4) [Glycine cleavage system H]-N6-octanoyl-L-lysine => Dihydrolipoylprotein. [Glycine cleavage system H]-N6-octanoyl-L-lysine + [Fe-S] cluster scaffold protein carrying a [4Fe-4S]2+ cluster + 2 S-Adenosyl-L-methionine + 2 Reduced [2Fe-2S] ferredoxin + 8 H+ <=> Dihydrolipoylprotein + [Fe-S] cluster scaffold protein + 2 Hydrogen sulfide + 4 Fe2+ + 2 L-Methionine + 2 5'-Deoxyadenosine + 2 Oxidized [2Fe-2S] ferredoxin (R12424, EC 2.8.1.8). Catalysed by lipoyl synthase: lipA.

Reaction sequence 3:
(1) Glycine + Lipoylprotein <=> [Protein]-S8-aminomethyldihydrolipoyllysine + CO2 (R03425, EC 1.4.4.2). Catalysed by glycine cleavage system P protein (glycine dehydrogenase): gcvP (RLCC275e_10720).
(2) [Protein]-S8-aminomethyldihydrolipoyllysine + Tetrahydrofolate <=> Dihydrolipoylprotein + 5,10-Methylenetetrahydrofolate + Ammonia (R04125, EC 2.1.2.10). Catalysed by glycine cleavage system T protein (aminomethyltransferase): gcvT (RLCC275e_10710).
(3) Dihydrolipoylprotein <=> Lipoylprotein. Dihydrolipoylprotein + NAD+ <=> Lipoylprotein + NADH + H+ (R03815, EC 1.8.1.4). Catalysed by dihydrolipoyl dehydrogenase: lpdA, RLCC275e_20345.
(4) From the substrate of step 2: Glycine + Tetrahydrofolate => Ammonia + 5,10-Methylenetetrahydrofolate. Glycine + Tetrahydrofolate + NAD+ <=> 5,10-Methylenetetrahydrofolate + Ammonia + CO2 + NADH + H+ (R01221, EC 1.4.1.27). Catalysed by glycine cleavage system P protein (glycine dehydrogenase): gcvP; dihydrolipoyl dehydrogenase: lpdA, RLCC275e_20345; glycine cleavage system T protein (aminomethyltransferase): gcvT; glycine cleavage system H protein: gcvH (RLCC275e_10715).

Further reactions:
- Links Enzyme N6-(dihydrolipoyl)lysine + 2-Methylpropanoyl-CoA and [Dihydrolipoyllysine-residue (2-methylpropanoyl)transferase] S-(2-methylpropanoyl)dihydrolipoyllysine. 2-Methylpropanoyl-CoA + Enzyme N6-(dihydrolipoyl)lysine <=> CoA + [Dihydrolipoyllysine-residue (2-methylpropanoyl)transferase] S-(2-methylpropanoyl)dihydrolipoyllysine (R02662, EC 2.3.1.168). Catalysed by 2-oxoisovalerate dehydrogenase E2 component (dihydrolipoyl transacylase): RLCC275e_32225.
- Links Enzyme N6-(dihydrolipoyl)lysine + (S)-2-Methylbutanoyl-CoA and [Dihydrolipoyllysine-residue (2-methylpropanoyl)transferase] S-(2-methylbutanoyl)dihydrolipoyllysine. (S)-2-Methylbutanoyl-CoA + Enzyme N6-(dihydrolipoyl)lysine <=> CoA + [Dihydrolipoyllysine-residue (2-methylpropanoyl)transferase] S-(2-methylbutanoyl)dihydrolipoyllysine (R03174, EC 2.3.1.168). Catalysed by 2-oxoisovalerate dehydrogenase E2 component (dihydrolipoyl transacylase): RLCC275e_32225.
- Links Enzyme N6-(dihydrolipoyl)lysine + 3-Methylbutanoyl-CoA and [Dihydrolipoyllysine-residue (2-methylpropanoyl)transferase] S-(3-methylbutanoyl)dihydrolipoyllysine. 3-Methylbutanoyl-CoA + Enzyme N6-(dihydrolipoyl)lysine <=> CoA + [Dihydrolipoyllysine-residue (2-methylpropanoyl)transferase] S-(3-methylbutanoyl)dihydrolipoyllysine (R04097, EC 2.3.1.168). Catalysed by 2-oxoisovalerate dehydrogenase E2 component (dihydrolipoyl transacylase): RLCC275e_32225.
- 2-Oxoglutarate + Thiamin diphosphate => 3-Carboxy-1-hydroxypropyl-ThPP. 2-Oxoglutarate + Thiamin diphosphate <=> 3-Carboxy-1-hydroxypropyl-ThPP + CO2 (R00621, EC 1.2.4.2). Catalysed by 2-oxoglutarate dehydrogenase E1 component: RLCC275e_20375.
- 3-Carboxy-1-hydroxypropyl-ThPP + Enzyme N6-(lipoyl)lysine <=> [Dihydrolipoyllysine-residue succinyltransferase] S-succinyldihydrolipoyllysine + Thiamin diphosphate (R03316, EC 1.2.4.2). Catalysed by 2-oxoglutarate dehydrogenase E1 component: RLCC275e_20375.
- Links Thiamin diphosphate + 3-Methyl-2-oxobutanoic acid and 2-Methyl-1-hydroxypropyl-ThPP. 3-Methyl-2-oxobutanoic acid + Thiamin diphosphate <=> 2-Methyl-1-hydroxypropyl-ThPP + CO2 (R07599, EC 1.2.4.4). Catalysed by 2-oxoisovalerate dehydrogenase E1 component subunit alpha: RLCC275e_32215; 2-oxoisovalerate dehydrogenase E1 component subunit beta: RLCC275e_32220.
- Links 2-Methyl-1-hydroxypropyl-ThPP + Enzyme N6-(lipoyl)lysine and Thiamin diphosphate + [Dihydrolipoyllysine-residue (2-methylpropanoyl)transferase] S-(2-methylpropanoyl)dihydrolipoyllysine. 2-Methyl-1-hydroxypropyl-ThPP + Enzyme N6-(lipoyl)lysine <=> [Dihydrolipoyllysine-residue (2-methylpropanoyl)transferase] S-(2-methylpropanoyl)dihydrolipoyllysine + Thiamin diphosphate (R07600, EC 1.2.4.4). Catalysed by 2-oxoisovalerate dehydrogenase E1 component subunit alpha: RLCC275e_32215; 2-oxoisovalerate dehydrogenase E1 component subunit beta: RLCC275e_32220.
- Links Thiamin diphosphate + 4-Methyl-2-oxopentanoate and 3-Methyl-1-hydroxybutyl-ThPP. 4-Methyl-2-oxopentanoate + Thiamin diphosphate <=> 3-Methyl-1-hydroxybutyl-ThPP + CO2 (R07601, EC 1.2.4.4). Catalysed by 2-oxoisovalerate dehydrogenase E1 component subunit alpha: RLCC275e_32215; 2-oxoisovalerate dehydrogenase E1 component subunit beta: RLCC275e_32220.
- Links 3-Methyl-1-hydroxybutyl-ThPP + Enzyme N6-(lipoyl)lysine and Thiamin diphosphate + [Dihydrolipoyllysine-residue (2-methylpropanoyl)transferase] S-(3-methylbutanoyl)dihydrolipoyllysine. 3-Methyl-1-hydroxybutyl-ThPP + Enzyme N6-(lipoyl)lysine <=> [Dihydrolipoyllysine-residue (2-methylpropanoyl)transferase] S-(3-methylbutanoyl)dihydrolipoyllysine + Thiamin diphosphate (R07602, EC 1.2.4.4). Catalysed by 2-oxoisovalerate dehydrogenase E1 component subunit alpha: RLCC275e_32215; 2-oxoisovalerate dehydrogenase E1 component subunit beta: RLCC275e_32220.
- Links Thiamin diphosphate + (S)-3-Methyl-2-oxopentanoic acid and 2-Methyl-1-hydroxybutyl-ThPP. (S)-3-Methyl-2-oxopentanoic acid + Thiamin diphosphate <=> 2-Methyl-1-hydroxybutyl-ThPP + CO2 (R07603, EC 1.2.4.4). Catalysed by 2-oxoisovalerate dehydrogenase E1 component subunit alpha: RLCC275e_32215; 2-oxoisovalerate dehydrogenase E1 component subunit beta: RLCC275e_32220.
- Links 2-Methyl-1-hydroxybutyl-ThPP + Enzyme N6-(lipoyl)lysine and Thiamin diphosphate + [Dihydrolipoyllysine-residue (2-methylpropanoyl)transferase] S-(2-methylbutanoyl)dihydrolipoyllysine. 2-Methyl-1-hydroxybutyl-ThPP + Enzyme N6-(lipoyl)lysine <=> [Dihydrolipoyllysine-residue (2-methylpropanoyl)transferase] S-(2-methylbutanoyl)dihydrolipoyllysine + Thiamin diphosphate (R07604, EC 1.2.4.4). Catalysed by 2-oxoisovalerate dehydrogenase E1 component subunit alpha: RLCC275e_32215; 2-oxoisovalerate dehydrogenase E1 component subunit beta: RLCC275e_32220.
- [Dihydrolipoyllysine-residue succinyltransferase] S-glutaryldihydrolipoyllysine => Enzyme N6-(dihydrolipoyl)lysine + Glutaryl-CoA. Glutaryl-CoA + Enzyme N6-(dihydrolipoyl)lysine <=> CoA + [Dihydrolipoyllysine-residue succinyltransferase] S-glutaryldihydrolipoyllysine (R02571, EC 2.3.1.61). Catalysed by 2-oxoglutarate dehydrogenase E2 component (dihydrolipoamide succinyltransferase): odhB (RLCC275e_20365).
- [Dihydrolipoyllysine-residue succinyltransferase] S-succinyldihydrolipoyllysine => Succinyl-CoA + Enzyme N6-(dihydrolipoyl)lysine. Succinyl-CoA + Enzyme N6-(dihydrolipoyl)lysine <=> CoA + [Dihydrolipoyllysine-residue succinyltransferase] S-succinyldihydrolipoyllysine (R02570, EC 2.3.1.61). Catalysed by 2-oxoglutarate dehydrogenase E2 component (dihydrolipoamide succinyltransferase): odhB.

The pathway described above: Lipoic acid metabolism - Rhizobium brockwellii
KEGG pathway rbw00785
Class: Metabolism > Metabolism of cofactors and vitamins

Modules complete in this genome:
- Glycine cleavage system (M00621)
- Pyruvate oxidation, pyruvate => acetyl-CoA (M00307)
- Lipoic acid biosynthesis, plants and bacteria, octanoyl-ACP => dihydrolipoyl-E2/H (M00881)
